Organism: Capsicum annuum
Source: CannuumCyc enzyme list, placed on PMN pathways by enzyme name (computationally predicted pathway/genome database)

Steps:
1. urate + NADH + H+ + dioxygen => (S)-5-hydroxyisourate + NAD+ + H2O (EC 1.14.13.113)
   enzyme: FAD-dependent urate hydroxylase, encoded by CA01g06240, CA00g70940
2. (S)-5-hydroxyisourate + H2O => (S)-2-oxo-4-hydroxy-4-carboxy-5-ureidoimidazoline + H+ (EC 3.5.2.17)
   enzyme: 5-hydroxyisourate hydrolase, encoded by CA00g72640
3. H+ + (S)-2-oxo-4-hydroxy-4-carboxy-5-ureidoimidazoline => (S)-(+)-allantoin + CO2 (EC 4.1.1.97)
   enzyme: 5-hydroxy-2-oxo-4-ureido-2,5-dihydro-1H imidazole-5-carboxylate decarboxylase, encoded by CA00g72640

Genes (3): CA01g06240, CA00g70940, CA00g72640

The pathway described above is: urate conversion to allantoin II

Identifier: PWY-7394
Pathway class: Urate Degradation
Linked pathways: (S)-(+)-allantoin -> Allantoin Degradation
Evidence in the reference record: computational

Summary (from the reference record of this pathway):
Summary from MetaCyc:

The purine degradation pathway plays an important role in nitrogen metabolism in most organisms. The final product of de novo purine biosynthesis, IMP, is degraded through sequential enzymatic steps into urate, which contains a high level of nitrogen [PMID 11891236] (see purine nucleotides degradation II (aerobic)). In most organisms, including some bacteria, plants, and certain animals, urate is metabolized via a common pathway, producing the stereospecific form (S)-(+)-allantoin as the final product [PMID 16317038]. Some organisms that are not able to degrade urate include humans, apes, birds and reptiles [PMID 16462750].

It has previously been thought that allantoin is formed from urate in a single step, catalyzed by urate oxidase. However, it is now established that the process involves three different enzymes [PMID 16462750]. In the first step of the pathway urate is oxidized to (S)-5-hydroxyisourate. There are four analogous types of urate hydroxylase enzymes, all of which hydroxylate urate to (S)-5-hydroxyisourate. The first type, encoded by the G-10284 gene, was discovered in Glycine max [PMID 16593585]. The other three types are represented by the HpxO from Klebsiella pneumoniae [PMID 19260710], HpyO from Xanthomonas campestris [PMID 23760935], and PuuD from Agrobacterium tumefaciens [PMID 26349049].

(S)-5-hydroxyisourate is relatively unstable, and indeed decomposes in vitro to yield allantoin. However, this spontaneous reaction is unlikely to be physiologically relevant, because spontaneous decomposition yields racemic allantoin, while organisms contain mostly the (S)-(+)-allantoin enantiomer.

An enzyme that catalyzes the hydrolysis of the N1-C6 bond of (S)-5-hydroxyisourate, forming (S)-2-oxo-4-hydroxy-4-carboxy-5-ureidoimidazoline, has been discovered and isolated from Glycine max [PMID 10567345]. An enzyme that catalyzes the decarboxylation of (S)-2-oxo-4-hydroxy-4-carboxy-5-ureidoimidazoline to (S)-(+)-allantoin was first discovered in mouse [PMID 16462750] and eventually purified from Klebsiella pneumoniae [PMID 20826786].
